Lipoic acid metabolism - Kozakia baliensis
KEGG pathway kba00785
Organism: Kozakia baliensis (Prokaryotes > Bacteria > Alphaproteobacteria > Kozakia)
Derived from the reference map by orthology, which does not show that the pathway is active here.
Only part of this genome's gene assignments is listed here.
Class: Metabolism > Metabolism of cofactors and vitamins

Pyruvate oxidation, pyruvate => acetyl-CoA (module M00307, complete in this genome):
Step 1: Pyruvate + Thiamin diphosphate => 2-(alpha-Hydroxyethyl)thiamine diphosphate. Pyruvate + Thiamin diphosphate <=> 2-(alpha-Hydroxyethyl)thiamine diphosphate + CO2 (R00014, EC 1.2.4.1). Catalysed by pyruvate dehydrogenase E1 component subunit alpha: A0U89_06660; pyruvate dehydrogenase E1 component subunit beta: A0U89_06665.
Step 2: 2-(alpha-Hydroxyethyl)thiamine diphosphate + Enzyme N6-(lipoyl)lysine <=> [Dihydrolipoyllysine-residue acetyltransferase] S-acetyldihydrolipoyllysine + Thiamin diphosphate (R03270, EC 1.2.4.1). Catalysed by pyruvate dehydrogenase E1 component subunit alpha: A0U89_06660; pyruvate dehydrogenase E1 component subunit beta: A0U89_06665.
Step 3: [Dihydrolipoyllysine-residue acetyltransferase] S-acetyldihydrolipoyllysine => Acetyl-CoA + Enzyme N6-(dihydrolipoyl)lysine. Acetyl-CoA + Enzyme N6-(dihydrolipoyl)lysine <=> CoA + [Dihydrolipoyllysine-residue acetyltransferase] S-acetyldihydrolipoyllysine (R02569, EC 2.3.1.12). Catalysed by pyruvate dehydrogenase E2 component (dihydrolipoyllysine-residue acetyltransferase): A0U89_04800, A0U89_06670.
  Alternative to steps 1-3: Pyruvate => Acetyl-CoA. Pyruvate + CoA + NAD+ <=> Acetyl-CoA + CO2 + NADH + H+ (R00209, EC 1.2.1.104). Catalysed by pyruvate dehydrogenase E1 component subunit alpha: A0U89_06660; pyruvate dehydrogenase E1 component subunit beta: A0U89_06665; dihydrolipoyl dehydrogenase: A0U89_00210, A0U89_04750, A0U89_06675; pyruvate dehydrogenase E2 component (dihydrolipoyllysine-residue acetyltransferase): A0U89_04800, A0U89_06670.
Step 4: Enzyme N6-(dihydrolipoyl)lysine <=> Enzyme N6-(lipoyl)lysine. Enzyme N6-(dihydrolipoyl)lysine + NAD+ <=> Enzyme N6-(lipoyl)lysine + NADH + H+ (R07618, EC 1.8.1.4). Catalysed by dihydrolipoyl dehydrogenase: A0U89_00210, A0U89_04750, A0U89_06675.

Lipoic acid biosynthesis, plants and bacteria, octanoyl-ACP => dihydrolipoyl-E2/H (module M00881, complete in this genome):
Step 1: Octanoyl-[acp] => [Lipoyl-carrier protein E2]-N6-octanoyl-L-lysine. Octanoyl-[acp] + Lipoyl-carrier protein E2 <=> [Lipoyl-carrier protein E2]-N6-octanoyl-L-lysine + Acyl-carrier protein (R12427, EC 2.3.1.181). Catalysed by lipoyl(octanoyl) transferase: A0U89_07690.
Step 2: [Lipoyl-carrier protein E2]-N6-octanoyl-L-lysine => Enzyme N6-(dihydrolipoyl)lysine. [Lipoyl-carrier protein E2]-N6-octanoyl-L-lysine + [Fe-S] cluster scaffold protein carrying a [4Fe-4S]2+ cluster + 2 S-Adenosyl-L-methionine + 2 Reduced [2Fe-2S] ferredoxin + 8 H+ <=> Enzyme N6-(dihydrolipoyl)lysine + [Fe-S] cluster scaffold protein + 2 Hydrogen sulfide + 4 Fe2+ + 2 L-Methionine + 2 5'-Deoxyadenosine + 2 Oxidized [2Fe-2S] ferredoxin (R12423, EC 2.8.1.8). Catalysed by lipoyl synthase: A0U89_06680.
Step 3: From the substrate of step 1: Octanoyl-[acp] => [Glycine cleavage system H]-N6-octanoyl-L-lysine. Octanoyl-[acp] + Glycine cleavage system H <=> [Glycine cleavage system H]-N6-octanoyl-L-lysine + Acyl-carrier protein (R12428, EC 2.3.1.181). Catalysed by lipoyl(octanoyl) transferase: A0U89_07690.
Step 4: [Glycine cleavage system H]-N6-octanoyl-L-lysine => Dihydrolipoylprotein. [Glycine cleavage system H]-N6-octanoyl-L-lysine + [Fe-S] cluster scaffold protein carrying a [4Fe-4S]2+ cluster + 2 S-Adenosyl-L-methionine + 2 Reduced [2Fe-2S] ferredoxin + 8 H+ <=> Dihydrolipoylprotein + [Fe-S] cluster scaffold protein + 2 Hydrogen sulfide + 4 Fe2+ + 2 L-Methionine + 2 5'-Deoxyadenosine + 2 Oxidized [2Fe-2S] ferredoxin (R12424, EC 2.8.1.8). Catalysed by lipoyl synthase: A0U89_06680.

Glycine cleavage system (module M00621, complete in this genome):
Step 1: Glycine + Lipoylprotein <=> [Protein]-S8-aminomethyldihydrolipoyllysine + CO2 (R03425, EC 1.4.4.2). Catalysed by glycine cleavage system P protein (glycine dehydrogenase): A0U89_12965.
Step 2: [Protein]-S8-aminomethyldihydrolipoyllysine + Tetrahydrofolate <=> Dihydrolipoylprotein + 5,10-Methylenetetrahydrofolate + Ammonia (R04125, EC 2.1.2.10). Catalysed by glycine cleavage system T protein (aminomethyltransferase): gcvT (A0U89_12975).
Step 3: Dihydrolipoylprotein <=> Lipoylprotein. Dihydrolipoylprotein + NAD+ <=> Lipoylprotein + NADH + H+ (R03815, EC 1.8.1.4). Catalysed by dihydrolipoyl dehydrogenase: A0U89_00210, A0U89_04750, A0U89_06675.
Step 4: From the substrate of step 2: Glycine + Tetrahydrofolate => Ammonia + 5,10-Methylenetetrahydrofolate. Glycine + Tetrahydrofolate + NAD+ <=> 5,10-Methylenetetrahydrofolate + Ammonia + CO2 + NADH + H+ (R01221, EC 1.4.1.27). Catalysed by glycine cleavage system P protein (glycine dehydrogenase): A0U89_12965; dihydrolipoyl dehydrogenase: A0U89_00210, A0U89_04750, A0U89_06675; glycine cleavage system T protein (aminomethyltransferase): gcvT; glycine cleavage system H protein: A0U89_12970.

Further reactions:
  2-Oxoglutarate + Thiamin diphosphate => 3-Carboxy-1-hydroxypropyl-ThPP. 2-Oxoglutarate + Thiamin diphosphate <=> 3-Carboxy-1-hydroxypropyl-ThPP + CO2 (R00621, EC 1.2.4.2). Catalysed by 2-oxoglutarate dehydrogenase E1 component: sucA (A0U89_00200), sucA (A0U89_04740).
  3-Carboxy-1-hydroxypropyl-ThPP + Enzyme N6-(lipoyl)lysine <=> [Dihydrolipoyllysine-residue succinyltransferase] S-succinyldihydrolipoyllysine + Thiamin diphosphate (R03316, EC 1.2.4.2). Catalysed by 2-oxoglutarate dehydrogenase E1 component: sucA.
  [Dihydrolipoyllysine-residue succinyltransferase] S-glutaryldihydrolipoyllysine => Enzyme N6-(dihydrolipoyl)lysine + Glutaryl-CoA. Glutaryl-CoA + Enzyme N6-(dihydrolipoyl)lysine <=> CoA + [Dihydrolipoyllysine-residue succinyltransferase] S-glutaryldihydrolipoyllysine (R02571, EC 2.3.1.61). Catalysed by 2-oxoglutarate dehydrogenase E2 component (dihydrolipoamide succinyltransferase): A0U89_00215, A0U89_04745.
  [Dihydrolipoyllysine-residue succinyltransferase] S-succinyldihydrolipoyllysine => Succinyl-CoA + Enzyme N6-(dihydrolipoyl)lysine. Succinyl-CoA + Enzyme N6-(dihydrolipoyl)lysine <=> CoA + [Dihydrolipoyllysine-residue succinyltransferase] S-succinyldihydrolipoyllysine (R02570, EC 2.3.1.61). Catalysed by 2-oxoglutarate dehydrogenase E2 component (dihydrolipoamide succinyltransferase): A0U89_00215, A0U89_04745.

Modules complete in this genome:
  Glycine cleavage system (M00621)
  Pyruvate oxidation, pyruvate => acetyl-CoA (M00307)
  Lipoic acid biosynthesis, plants and bacteria, octanoyl-ACP => dihydrolipoyl-E2/H (M00881)
